Organism: Erwinia billingiae Eb661. Proteins placed by automatic annotation (unreviewed entries).

Sub-pathway: D-glycero-alpha-D-manno-heptose 7-phosphate and D-glycero-beta-D-manno-heptose 7-phosphate from sedoheptulose 7-phosphate
Step 1 of 1: D-sedoheptulose-7-phosphate isomerase (EC 5.3.1.28). Genes: gmhA (EbC_08770, D8MNK1)
  2 D-sedoheptulose 7-phosphate = D-glycero-alpha-D-manno-heptose 7-phosphate + D-glycero-beta-D-manno-heptose 7-phosphate [RHEA:27489]

Pathway: D-glycero-D-manno-heptose 7-phosphate biosynthesis (carbohydrate biosynthesis) in Erwinia billingiae Eb661.
